Organism: Brachypodium distachyon. PlantSEED functional roles with their genes and reactions; genes were assigned by protein similarity to curated Arabidopsis enzymes.

Ethanolamine kinase (EC 2.7.1.82)
  genes: Bradi4g31160.1, Bradi4g31165.1
  ATP + Aminoethanol <=> ADP + H+ + Phosphoethanolamine
Ethanolamine-phosphate cytidylyltransferase (EC 2.7.7.14)
  genes: Bradi4g26020.1, Bradi2g55180.2, Bradi4g44130.1, Bradi3g18290.1
  CTP + H+ + Phosphoethanolamine <=> PPi + CDPethanolamine
Ethanolaminephosphotransferase (EC 2.7.8.1)
  genes: Bradi3g01810.1, Bradi1g46440.1
  CDPethanolamine + 1,2-Diacyl-sn-glycerol <=> CMP + H+ + L-1-PHOSPHATIDYL-ETHANOLAMINE
Phosphatidylserine decarboxylase (EC 4.1.1.65)
  genes: Bradi1g78460.1, Bradi2g61400.2
  H+ + L-1-PHOSPHATIDYL-SERINE <=> CO2 + L-1-PHOSPHATIDYL-ETHANOLAMINE

PlantSEED subsystem: Phosphatidylethanolamine biosynthesis.
Class: Lipids
MetaCyc pathways covered: phosphatidylethanolamine biosynthesis I; phosphatidylethanolamine biosynthesis II